L-lysine biosynthesis via DAP pathway in Pseudohaliea rubra DSM 19751

Class: Amino-acid biosynthesis. Proteins placed by automatic annotation (unreviewed entries).

Sub-pathway: (S)-tetrahydrodipicolinate from L-aspartate
Step 1 of 4: aspartate kinase (EC 2.7.2.4). Genes: HRUBRA_00880 (A0A095XXS3)
  L-aspartate + ATP = 4-phospho-L-aspartate + ADP [RHEA:23776]
Step 2 of 4: aspartate-semialdehyde dehydrogenase (EC 1.2.1.11). Genes: asd (HRUBRA_01167, A0A095VT84)
  L-aspartate 4-semialdehyde + phosphate + NADP(+) = 4-phospho-L-aspartate + NADPH + H(+) [RHEA:24284]
Step 3 of 4: 4-hydroxy-tetrahydrodipicolinate synthase (EC 4.3.3.7). Genes: dapA (HRUBRA_00121, A0A095X344)
  L-aspartate 4-semialdehyde + pyruvate = (2S,4S)-4-hydroxy-2,3,4,5-tetrahydrodipicolinate + H2O + H(+) [RHEA:34171]
Step 4 of 4: 4-hydroxy-tetrahydrodipicolinate reductase (EC 1.17.1.8). Genes: dapB (HRUBRA_00656, A0A095VUM5)
  (S)-2,3,4,5-tetrahydrodipicolinate + NAD(+) + H2O = (2S,4S)-4-hydroxy-2,3,4,5-tetrahydrodipicolinate + NADH + H(+) [RHEA:35323]
  (S)-2,3,4,5-tetrahydrodipicolinate + NADP(+) + H2O = (2S,4S)-4-hydroxy-2,3,4,5-tetrahydrodipicolinate + NADPH + H(+) [RHEA:35331]

Sub-pathway: LL-2,6-diaminopimelate from (S)-tetrahydrodipicolinate (succinylase route)
Step 1 of 3: 2,3,4,5-tetrahydropyridine-2,6-dicarboxylate N-succinyltransferase (EC 2.3.1.117). Genes: dapD (HRUBRA_01395, A0A095WZF7)
  (S)-2,3,4,5-tetrahydrodipicolinate + succinyl-CoA + H2O = (S)-2-succinylamino-6-oxoheptanedioate + CoA [RHEA:17325]
Step 3 of 3: succinyl-diaminopimelate desuccinylase (EC 3.5.1.18). Genes: dapE (HRUBRA_01396, A0A095VRL0)
  N-succinyl-(2S,6S)-2,6-diaminopimelate + H2O = (2S,6S)-2,6-diaminopimelate + succinate [RHEA:22608]

Sub-pathway: DL-2,6-diaminopimelate from LL-2,6-diaminopimelate
Step 1 of 1: diaminopimelate epimerase (EC 5.1.1.7). Genes: dapF (HRUBRA_01353, A0A095VRC9)
  (2S,6S)-2,6-diaminopimelate = meso-2,6-diaminopimelate [RHEA:15393]

Sub-pathway: L-lysine from DL-2,6-diaminopimelate
Step 1 of 1: diaminopimelate decarboxylase (EC 4.1.1.20). Genes: lysA (HRUBRA_01354, A0A095VSF1)
  meso-2,6-diaminopimelate + H(+) = L-lysine + CO2 [RHEA:15101]
